A KEGG organism pathway
Organism: Thermodesulfobium narugense (Prokaryotes > Bacteria > Thermodesulfobiota > Thermodesulfobium)
Genes are placed on KEGG's reference pathway by orthology. The organism may not use every step.
Only part of this genome's gene assignments is listed here.

[Genes]
- Thena_1688: flagellar basal-body rod protein FlgC [K02388]
- Thena_1815: flagellar hook capping protein [K02389]
- Thena_1691: flagellar hook-associated protein FlgK [K02396]
- Thena_0176: ATPase, FliI/YscN family [K02412; EC 7.4.2.8]
- Thena_1808: CheC, inhibitor of MCP methylation / FliN fusion protein [K02417]
- Thena_0016: flagellar biosynthetic protein FliP [K02419]
- Thena_1810: MotA/TolQ/ExbB proton channel [K02556]
- Thena_0012: OmpA/MotB domain protein [K02557]

Name of this pathway: Flagellar assembly - Thermodesulfobium narugense
KEGG pathway tnr02040
Class: Cellular Processes > Cell motility
